Organism: Arsukibacterium ikkense. Proteins placed by automatic annotation (unreviewed entries).

Member: thymidylate synthase (EC 2.1.1.45). Genes: thyA (WG68_17730, A0A0M2UZQ2)
  dUMP + (6R)-5,10-methylene-5,6,7,8-tetrahydrofolate = 7,8-dihydrofolate + dTMP [RHEA:12104]

Pathway: dTTP biosynthesis (pyrimidine metabolism) in Arsukibacterium ikkense.
